EMBL GEMs Deinococcus marmoris DSM 12784: Nucleotide Metabolism
Organism: Deinococcus marmoris DSM 12784
3 reactions and 4 genes.
The model file names no subsystems; reactions are grouped by the subsystem or pathway that their identifiers have in BiGG, VMH, KEGG or MetaCyc, so a group may be only a fragment of its pathway.

- AMP + Inorganic triphosphate ⇌ ADP + Diphosphate in the cytosol. Adenylate kinase (Inorganic triphosphate) (EC 2.7.4.3), encoded by WP_029483712.1.
- ATP + Ammonium + UTP → ADP + CTP + 2 H+ + Phosphate in the cytosol. CTP synthase  NH3 (EC 6.3.4.2), encoded by WP_029481847.1.
- H+ + H2O + 5-Methylcytosine ⇌ Ammonium + Thymine in the cytosol. 5-Methylcytosine aminohydrolase (EC 3.5.4.1), encoded by WP_029484470.1 or WP_051655438.1.